Corynebacterium-Pseudopelargi (paromita98/RECONSTRUCTION-OF-GENOME-SCALE-METABOLIC-MODEL): ethylene biosynthesis II (microbes)
Organism: Corynebacterium pseudopelargi
7 reactions and 3 genes.

1. L-Glutamate 5-semialdehyde:NAD+ oxidoreductase (rxn00183_c0), EC 1.2.1.88, 1.5.1.12
   H2O + NAD + L-Glutamate5-semialdehyde -> 2 H+ + NADH + L-Glutamate  (cytosol)
   Genes: NZ_CP033898_1_149869_148412 or NZ_CP033898_1_1733882_1732407 or NZ_CP033898_1_1740708_1742099

2. L-glutamate 5-semialdehyde dehydratase (spontaneous) (rxn02374_c0)
   L-Glutamate5-semialdehyde -> H2O + H+ + 1-Pyrroline-5-carboxylate  (cytosol)

3. (S)-1-pyrroline-5-carboxylate:NAD+ oxidoreductase (rxn00503_c0), EC 1.2.1.88, 1.5.1.12
   2 H2O + NAD + 1-Pyrroline-5-carboxylate -> H+ + NADH + L-Glutamate  (cytosol)
   Genes: NZ_CP033898_1_149869_148412 or NZ_CP033898_1_1733882_1732407 or NZ_CP033898_1_1740708_1742099

4. (S)-1-pyrroline-5-carboxylate:NADP+ oxidoreductase (rxn00504_c0), EC 1.2.1.88, 1.5.1.12
   2 H2O + NADP + 1-Pyrroline-5-carboxylate -> H+ + L-Glutamate + NADPH  (cytosol)
   Genes: NZ_CP033898_1_149869_148412 or NZ_CP033898_1_1733882_1732407 or NZ_CP033898_1_1740708_1742099

5. L-1-Pyrroline-3-hydroxy-5-carboxylate:NAD+ oxidoreductase (rxn03071_c0), EC 1.2.1.88, 1.5.1.12
   2 H2O + NAD + 3-Hydroxy-L-1-pyrroline-5-carboxylate <-> H+ + NADH + 4-Hydroxy-L-glutamate  (cytosol)
   Genes: NZ_CP033898_1_149869_148412 or NZ_CP033898_1_1733882_1732407 or NZ_CP033898_1_1740708_1742099

6. L-1-Pyrroline-3-hydroxy-5-carboxylate:NADP+ oxidoreductase (rxn03072_c0), EC 1.2.1.88, 1.5.1.12
   2 H2O + NADP + 3-Hydroxy-L-1-pyrroline-5-carboxylate <-> H+ + NADPH + 4-Hydroxy-L-glutamate  (cytosol)
   Genes: NZ_CP033898_1_149869_148412 or NZ_CP033898_1_1733882_1732407 or NZ_CP033898_1_1740708_1742099

7. L-erythro-4-Hydroxyglutamate:NAD+ oxidoreductase (rxn03424_c0), EC 1.2.1.88, 1.5.1.12
   2 H+ + NADH + 4-Hydroxy-L-glutamate <-> H2O + NAD + L-4-Hydroxyglutamatesemialdehyde  (cytosol)
   Genes: NZ_CP033898_1_149869_148412 or NZ_CP033898_1_1733882_1732407 or NZ_CP033898_1_1740708_1742099